Pathway: Cysteine and methionine metabolism - Bacillus sp. Y1
KEGG pathway bacq00270
Organism: Bacillus sp. Y1 (Prokaryotes > Bacteria > Bacilli > Bacillus)
Projected from a reference pathway through KEGG orthologs, so not all of it need apply to this organism.
Class: Metabolism > Amino acid metabolism

[Methionine salvage pathway (module M00034, complete in this genome)]
1) L-Methionine => S-Adenosyl-L-methionine. Orthophosphate + Diphosphate + S-Adenosyl-L-methionine <=> ATP + L-Methionine + H2O (R00177, EC 2.5.1.6). Catalysed by S-adenosylmethionine synthetase: DOE78_19470.
2) S-Adenosyl-L-methionine => S-Adenosylmethioninamine. S-Adenosyl-L-methionine + H+ <=> S-Adenosylmethioninamine + CO2 (R00178, EC 4.1.1.50). Catalysed by S-adenosylmethionine decarboxylase: DOE78_18390.
3) S-Adenosylmethioninamine => 5'-Methylthioadenosine. S-Adenosylmethioninamine + Putrescine <=> 5'-Methylthioadenosine + Spermidine (R01920, EC 2.5.1.16). Catalysed by spermidine synthase: DOE78_23920.
4) 5'-Methylthioadenosine => 5-Methylthio-D-ribose. 5'-Methylthioadenosine + H2O <=> Adenine + 5-Methylthio-D-ribose (R01401, EC 3.2.2.9). Catalysed by adenosylhomocysteine nucleosidase: DOE78_17635.
5) 5-Methylthio-D-ribose => S-Methyl-5-thio-D-ribose 1-phosphate. ATP + 5-Methylthio-D-ribose <=> ADP + S-Methyl-5-thio-D-ribose 1-phosphate (R04143, EC 2.7.1.100). Catalysed by 5-methylthioribose kinase: DOE78_07010.
- Alternative to steps 4-5: 5'-Methylthioadenosine => S-Methyl-5-thio-D-ribose 1-phosphate. 5'-Methylthioadenosine + Orthophosphate <=> Adenine + S-Methyl-5-thio-D-ribose 1-phosphate (R01402, EC 2.4.2.28). Catalysed by purine-nucleoside/S-methyl-5'-thioadenosine phosphorylase / adenosine deaminase: pgeF (DOE78_07780).
6) S-Methyl-5-thio-D-ribose 1-phosphate <=> S-Methyl-5-thio-D-ribulose 1-phosphate (R04420, EC 5.3.1.23). Catalysed by methylthioribose-1-phosphate isomerase: mtnA (DOE78_13460).
7) S-Methyl-5-thio-D-ribulose 1-phosphate => 2,3-Diketo-5-methylthiopentyl-1-phosphate. S-Methyl-5-thio-D-ribulose 1-phosphate <=> 2,3-Diketo-5-methylthiopentyl-1-phosphate + H2O (R07392, EC 4.2.1.109). Catalysed by methylthioribulose-1-phosphate dehydratase: DOE78_07035.
8) 2,3-Diketo-5-methylthiopentyl-1-phosphate <=> 2-Hydroxy-3-keto-5-methylthiopentenyl-1-phosphate (R07393, EC 5.3.2.5). Catalysed by 2,3-diketo-5-methylthiopentyl-1-phosphate enolase: DOE78_07025.
9) 2-Hydroxy-3-keto-5-methylthiopentenyl-1-phosphate => 1,2-Dihydroxy-5-(methylthio)pent-1-en-3-one. 2-Hydroxy-3-keto-5-methylthiopentenyl-1-phosphate + H2O <=> 1,2-Dihydroxy-5-(methylthio)pent-1-en-3-one + Orthophosphate (R07394, EC 3.1.3.87). Catalysed by 2-hydroxy-3-keto-5-methylthiopentenyl-1-phosphate phosphatase: DOE78_07030, DOE78_12950.
10) 1,2-Dihydroxy-5-(methylthio)pent-1-en-3-one => 4-Methylthio-2-oxobutanoic acid. 1,2-Dihydroxy-5-(methylthio)pent-1-en-3-one + Oxygen <=> 4-Methylthio-2-oxobutanoic acid + Formate (R07364, EC 1.13.11.54). Catalysed by 1,2-dihydroxy-3-keto-5-methylthiopentene dioxygenase: DOE78_07040.
11) 4-Methylthio-2-oxobutanoic acid <=> L-Methionine. L-Glutamine + 4-Methylthio-2-oxobutanoic acid <=> 2-Oxoglutaramate + L-Methionine (R12507, EC 2.6.1.117). Catalysed by L-glutamine---4-(methylsulfanyl)-2-oxobutanoate aminotransferase: DOE78_07020.

[Methionine biosynthesis, aspartate => homoserine => methionine (module M00017, complete in this genome)]
1) L-Aspartate => 4-Phospho-L-aspartate. ATP + L-Aspartate <=> ADP + 4-Phospho-L-aspartate (R00480, EC 2.7.2.4). Catalysed by aspartate kinase: DOE78_08455, DOE78_14810, DOE78_18230.
2) 4-Phospho-L-aspartate => L-Aspartate 4-semialdehyde. L-Aspartate 4-semialdehyde + Orthophosphate + NADP+ <=> 4-Phospho-L-aspartate + NADPH + H+ (R02291, EC 1.2.1.11). Catalysed by aspartate-semialdehyde dehydrogenase: asd (DOE78_08450).
3) L-Aspartate 4-semialdehyde <=> L-Homoserine. L-Homoserine + NAD+ <=> L-Aspartate 4-semialdehyde + NADH + H+ (R01773, EC 1.1.1.3). Catalysed by homoserine dehydrogenase: DOE78_06860, DOE78_21025. Alternatively: L-Homoserine + NADP+ <=> L-Aspartate 4-semialdehyde + NADPH + H+ (R01775, EC 1.1.1.3). Catalysed by homoserine dehydrogenase: DOE78_06860, DOE78_21025.
4) L-Homoserine <=> O-Succinyl-L-homoserine. Succinyl-CoA + L-Homoserine <=> CoA + O-Succinyl-L-homoserine (R01777, EC 2.3.1.46). Catalysed by homoserine O-succinyltransferase/O-acetyltransferase: DOE78_15610.
5) O-Succinyl-L-homoserine => L-Cystathionine. O-Succinyl-L-homoserine + L-Cysteine <=> L-Cystathionine + Succinate (R03260, EC 2.5.1.48). Catalysed by cystathionine gamma-synthase: DOE78_03110, DOE78_14610.
6) From the product of step 3: L-Homoserine => O-Phospho-L-homoserine. ATP + L-Homoserine <=> ADP + O-Phospho-L-homoserine (R01771, EC 2.7.1.39). Catalysed by homoserine kinase: DOE78_21015.
7) O-Phospho-L-homoserine => L-Cystathionine. Reaction R13363. No gene is listed for this step.
8) L-Cystathionine => L-Homocysteine. L-Cystathionine + H2O <=> L-Homocysteine + Ammonia + Pyruvate (R01286, EC 4.4.1.13). Catalysed by cysteine-S-conjugate beta-lyase: DOE78_14615; cysteine-S-conjugate beta-lyase: DOE78_20805.
9) L-Homocysteine => L-Methionine. 5-Methyltetrahydrofolate + L-Homocysteine <=> Tetrahydrofolate + L-Methionine (R00946, EC 2.1.1.13). Catalysed by 5-methyltetrahydrofolate--homocysteine methyltransferase: metH (DOE78_14625); methionine synthase / methylenetetrahydrofolate reductase (NADH): DOE78_14620.

[Cysteine biosynthesis, serine => cysteine (module M00021, complete in this genome)]
1) L-Serine <=> O-Acetyl-L-serine. L-Serine + Acetyl-CoA <=> O-Acetyl-L-serine + CoA (R00586, EC 2.3.1.30). Catalysed by serine O-acetyltransferase: cysE (DOE78_00595).
2) O-Acetyl-L-serine + Hydrogen sulfide => L-Cysteine. O-Acetyl-L-serine + Hydrogen sulfide <=> L-Cysteine + Acetate (R00897, EC 2.5.1.47). Catalysed by cysteine synthase: cysK (DOE78_00425), cysK (DOE78_19335).

[Cysteine biosynthesis, methionine => cysteine (module M00609, partly present)]
1) L-Methionine => S-Adenosyl-L-methionine. Reaction R00177 (DOE78_19470), as in step 1 of module M00034.
2) S-Adenosyl-L-methionine => S-Adenosyl-L-homocysteine. Reaction R10404. No gene is listed for this step.
3) S-Adenosyl-L-homocysteine => S-Ribosyl-L-homocysteine. S-Adenosyl-L-homocysteine + H2O <=> S-Ribosyl-L-homocysteine + Adenine (R00194, EC 3.2.2.9). Catalysed by adenosylhomocysteine nucleosidase: DOE78_17635.
4) S-Ribosyl-L-homocysteine => L-Homocysteine. S-Ribosyl-L-homocysteine <=> (S)-4,5-Dihydroxypentane-2,3-dione + L-Homocysteine (R01291, EC 4.4.1.21). Catalysed by S-ribosylhomocysteine lyase: DOE78_19545.
5) L-Homocysteine => L-Cystathionine. Reaction R10305. No gene is listed for this step.
6) L-Cystathionine <=> L-Cysteine. Reaction R01001. No gene is listed for this step.

[Further reactions]
- S-Adenosyl-L-methionine => S-Adenosyl-L-homocysteine. S-Adenosyl-L-methionine + DNA cytosine <=> S-Adenosyl-L-homocysteine + 5-Methylcytosine in DNA (R04858, EC 2.1.1.37). Catalysed by DNA (cytosine-5)-methyltransferase 1: DOE78_18900, DOE78_18935.
- L-Methionine => Methanethiol. L-Methionine + H2O <=> Methanethiol + Ammonia + 2-Oxobutanoate (R00654, EC 4.4.1.11). Catalysed by methionine-gamma-lyase: DOE78_12090, DOE78_18685.
- Methanethiol => L-Methionine. O-Acetyl-L-homoserine + Methanethiol <=> L-Methionine + Acetate (R00651, EC 2.5.1.49). Catalysed by O-acetylhomoserine (thiol)-lyase: DOE78_21165.
- 1,2-Dihydroxy-5-(methylthio)pent-1-en-3-one => 3-(Methylthio)propanoate. 1,2-Dihydroxy-5-(methylthio)pent-1-en-3-one + Oxygen <=> 3-(Methylthio)propanoate + Formate + CO (R07363, EC 1.13.11.53). Catalysed by 1,2-dihydroxy-3-keto-5-methylthiopentene dioxygenase: DOE78_07040.
- L-Homocysteine => L-Methionine. S-Methyl-L-methionine + L-Homocysteine <=> 2 L-Methionine (R11063, EC 2.1.1.10). Catalysed by homocysteine S-methyltransferase: DOE78_04720.
- L-Homoserine => O-Acetyl-L-homoserine. Acetyl-CoA + L-Homoserine <=> CoA + O-Acetyl-L-homoserine (R01776, EC 2.3.1.31). Catalysed by homoserine O-succinyltransferase/O-acetyltransferase: DOE78_15610.
- O-Acetyl-L-homoserine => L-Homocysteine. O-Acetyl-L-homoserine + Hydrogen sulfide <=> L-Homocysteine + Acetate (R01287, EC 2.5.1.49). Catalysed by O-acetylhomoserine (thiol)-lyase: DOE78_21165.
- O-Acetyl-L-homoserine => L-Homocysteine. O-Acetyl-L-homoserine + Thiosulfate + Thioredoxin + H+ <=> L-Homocysteine + Sulfite + Thioredoxin disulfide + Acetate (R02026). Catalysed by cystathionine gamma-synthase: DOE78_03110, DOE78_14610; O-acetylhomoserine (thiol)-lyase: DOE78_21165.
- O-Acetyl-L-homoserine => L-Cystathionine. O-Acetyl-L-homoserine + L-Cysteine <=> L-Cystathionine + Acetate (R03217, EC 2.5.1.48). Catalysed by cystathionine gamma-synthase: DOE78_03110, DOE78_14610.
- O-Succinyl-L-homoserine => 2-Oxobutanoate. O-Succinyl-L-homoserine + H2O <=> 2-Oxobutanoate + Succinate + Ammonia (R00999, EC 2.5.1.48). Catalysed by cystathionine gamma-synthase: DOE78_03110, DOE78_14610.
- 2-Oxobutanoate <=> (S)-2-Aminobutanoate. (S)-2-Aminobutanoate + 2-Oxoglutarate <=> 2-Oxobutanoate + L-Glutamate (R10991, EC 2.6.1.42). Catalysed by branched-chain amino acid aminotransferase: ilvE (DOE78_18135).
- O-Succinyl-L-homoserine => L-Homocysteine. O-Succinyl-L-homoserine + Hydrogen sulfide <=> L-Homocysteine + Succinate (R01288, EC 2.5.1.48). Catalysed by cystathionine gamma-synthase: DOE78_03110, DOE78_14610.
- L-Cysteine <=> Pyruvate. L-Cysteine + H2O <=> Hydrogen sulfide + Pyruvate + Ammonia (R00782, EC 4.4.1.13). Catalysed by cysteine-S-conjugate beta-lyase: DOE78_14615; cysteine-S-conjugate beta-lyase: DOE78_20805.
- 3-Sulfino-L-alanine => 3-Sulfinylpyruvate. 3-Sulfino-L-alanine + 2-Oxoglutarate <=> 3-Sulfinylpyruvate + L-Glutamate (R02619, EC 2.6.1.1). Catalysed by aspartate aminotransferase: DOE78_15915.
- Mercaptopyruvate => 3-Mercaptolactate. 3-Mercaptolactate + NAD+ <=> Mercaptopyruvate + NADH + H+ (R03104, EC 1.1.1.27). Catalysed by L-lactate dehydrogenase: DOE78_17150.
- Mercaptopyruvate => Pyruvate. Mercaptopyruvate + Thioredoxin <=> Hydrogen sulfide + Pyruvate + Thioredoxin disulfide (R03105, EC 2.8.1.2). Catalysed by thiosulfate/3-mercaptopyruvate sulfurtransferase: DOE78_21695.
- L-Cysteine <=> Mercaptopyruvate. L-Cysteine + 2-Oxoglutarate <=> Mercaptopyruvate + Glutamate (R00896, EC 2.6.1.1). Catalysed by aspartate aminotransferase: DOE78_15915.
- L-Cysteate <=> 3-Sulfopyruvate. L-Cysteate + 2-Oxoglutarate <=> 3-Sulfopyruvate + L-Glutamate (R02433, EC 2.6.1.1). Catalysed by aspartate aminotransferase: DOE78_15915.
- L-Cystine => Thiocysteine. L-Cystine + H2O <=> Pyruvate + Ammonia + Thiocysteine (R02408, EC 4.4.1.13). Catalysed by cysteine-S-conjugate beta-lyase: DOE78_14615; cysteine-S-conjugate beta-lyase: DOE78_20805.
- L-Serine => Dehydroalanine. L-Serine <=> Dehydroalanine + H2O (R00590, EC 4.3.1.17). Catalysed by L-serine dehydratase: sdaAB (DOE78_07985), sdaAA (DOE78_07990).
- O-Phospho-L-serine <=> 3-Phosphonooxypyruvate. O-Phospho-L-serine + 2-Oxoglutarate <=> 3-Phosphonooxypyruvate + L-Glutamate (R04173, EC 2.6.1.52). Catalysed by phosphoserine aminotransferase: DOE78_05920.
- 3-Phosphonooxypyruvate <=> 3-Phospho-D-glycerate. 3-Phospho-D-glycerate + NAD+ <=> 3-Phosphonooxypyruvate + NADH + H+ (R01513, EC 1.1.1.95). Catalysed by D-3-phosphoglycerate dehydrogenase / 2-oxoglutarate reductase: DOE78_16285, DOE78_24525.
- O-Phospho-L-serine => L-Cysteine. O-Phospho-L-serine + Hydrogen sulfide <=> L-Cysteine + Orthophosphate (R07274, EC 2.5.1.47). Catalysed by cysteine synthase: cysK.
- L-Methionine S-oxide => L-Methionine. L-Methionine + Thioredoxin disulfide + H2O <=> L-Methionine S-oxide + Thioredoxin (R02025, EC 1.8.4.14). Catalysed by L-methionine (R)-S-oxide reductase: DOE78_18680.
- (2R)-3-Sulfolactate <=> 3-Sulfopyruvate. (2R)-3-Sulfolactate + NAD+ <=> 3-Sulfopyruvate + NADH + H+ (R07136, EC 1.1.1.37). Catalysed by malate dehydrogenase: mdh (DOE78_18445).

[Modules complete in this genome]
- Cysteine biosynthesis, serine => cysteine (M00021)
- Methionine salvage pathway (M00034)
- Methionine biosynthesis, aspartate => homoserine => methionine (M00017)
